Organism: Colletotrichum asianum. Proteins placed by automatic annotation (unreviewed entries).

Other members. Genes: GQ607_010399 (A0A8H3W6R7)

Pathway: protein lipoylation via exogenous pathway (protein modification) in Colletotrichum asianum.
